# Chloroalkane and chloroalkene degradation - Marinobacter salarius
KEGG pathway msr00625
Organism: Marinobacter salarius (Prokaryotes > Bacteria > other Gammaproteobacteria > Marinobacter)
The steps and any description are KEGG's general ones. This genome's genes are matched to them by orthology.
Class: Metabolism > Xenobiotics biodegradation and metabolism

Reactions:
Chloroacetaldehyde => Chloroacetic acid. Chloroacetaldehyde + NAD+ + H2O <=> Chloroacetic acid + NADH + H+ (R05286, EC 1.2.1.3). Catalysed by aldehyde dehydrogenase (NAD+): AU15_22185, AU15_18945.
Chloroacetic acid => Glycolate. Chloroacetic acid + H2O <=> Glycolate + Hydrochloric acid (R05287, EC 3.8.1.3). Catalysed by haloacetate dehalogenase: AU15_05540.
trans-3-Chloro-2-propene-1-ol => trans-3-Chloroallyl aldehyde. trans-3-Chloro-2-propene-1-ol + NAD+ <=> trans-3-Chloroallyl aldehyde + NADH + H+ (R05233, EC 1.1.1.1). Catalysed by alcohol dehydrogenase: AU15_06480; S-(hydroxymethyl)glutathione dehydrogenase / alcohol dehydrogenase: AU15_09395.
trans-3-Chloroallyl aldehyde => trans-3-Chloroacrylic acid. trans-3-Chloroallyl aldehyde + H2O <=> trans-3-Chloroacrylic acid + 2 H+ (R05237, EC 1.2.1.3). Catalysed by aldehyde dehydrogenase (NAD+): AU15_22185, AU15_18945.
cis-3-Chloro-2-propene-1-ol => cis-3-Chloroallyl aldehyde. cis-3-Chloro-2-propene-1-ol + NAD+ <=> cis-3-Chloroallyl aldehyde + NADH + H+ (R05234, EC 1.1.1.1). Catalysed by alcohol dehydrogenase: AU15_06480; S-(hydroxymethyl)glutathione dehydrogenase / alcohol dehydrogenase: AU15_09395.
cis-3-Chloroallyl aldehyde => cis-3-Chloroacrylic acid. cis-3-Chloroallyl aldehyde + H2O <=> cis-3-Chloroacrylic acid + 2 H+ (R05238, EC 1.2.1.3). Catalysed by aldehyde dehydrogenase (NAD+): AU15_22185, AU15_18945.
